A KEGG organism pathway
Organism: Leucobacter denitrificans (Prokaryotes > Bacteria > Actinomycetota > Leucobacter)
Genes are placed on KEGG's reference pathway by orthology. The organism may not use every step.

Genes:
H9L06_03170: 16S ribosomal RNA [K01977]
H9L06_10410: 16S ribosomal RNA [K01977]
H9L06_03165: 23S ribosomal RNA [K01980]
H9L06_10415: 23S ribosomal RNA [K01980]
rrf (H9L06_03160): 5S ribosomal RNA [K01985]
rrf (H9L06_10420): 5S ribosomal RNA [K01985]
rpsA (H9L06_02780): 30S ribosomal protein S1 [K02945]
rpsB (H9L06_00515): 30S ribosomal protein S2 [K02967]
rpsC (H9L06_04195): 30S ribosomal protein S3 [K02982]
rpsD (H9L06_01655): 30S ribosomal protein S4 [K02986]
rpsE (H9L06_04145): 30S ribosomal protein S5 [K02988]
rpsF (H9L06_07875): 30S ribosomal protein S6 [K02990]
rpsG (H9L06_10975): 30S ribosomal protein S7 [K02992]
rpsH (H9L06_04160): 30S ribosomal protein S8 [K02994]
rpsI (H9L06_04075): 30S ribosomal protein S9 [K02996]
rpsJ (H9L06_04230): 30S ribosomal protein S10 [K02946]
rpsK (H9L06_04100): 30S ribosomal protein S11 [K02948]
rpsM (H9L06_04105): 30S ribosomal protein S13 [K02952]
rpsN (H9L06_06855): 30S ribosomal protein S14 [K02954]
rpsO (H9L06_11375): 30S ribosomal protein S15 [K02956]
rpsP (H9L06_01475): 30S ribosomal protein S16 [K02959]
rpsQ (H9L06_04180): 30S ribosomal protein S17 [K02961]
H9L06_07885: 30S ribosomal protein S18 [K02963]
rpsS (H9L06_04205): 30S ribosomal protein S19 [K02965]
rpsT (H9L06_01545): 30S ribosomal protein S20 [K02968]
rplA (H9L06_08600): 50S ribosomal protein L1 [K02863]
rplB (H9L06_04210): 50S ribosomal protein L2 [K02886]
rplC (H9L06_04225): 50S ribosomal protein L3 [K02906]
rplD (H9L06_04220): 50S ribosomal protein L4 [K02926]
rplE (H9L06_04165): 50S ribosomal protein L5 [K02931]
rplF (H9L06_04155): 50S ribosomal protein L6 [K02933]
rplI (H9L06_07890): 50S ribosomal protein L9 [K02939]
rplJ (H9L06_05230): 50S ribosomal protein L10 [K02864]
rplK (H9L06_08595): 50S ribosomal protein L11 [K02867]
rplL (H9L06_05225): 50S ribosomal protein L7/L12 [K02935]
rplM (H9L06_04080): 50S ribosomal protein L13 [K02871]
rplN (H9L06_04175): 50S ribosomal protein L14 [K02874]
rplO (H9L06_04135): 50S ribosomal protein L15 [K02876]
rplP (H9L06_04190): 50S ribosomal protein L16 [K02878]
rplQ (H9L06_04090): 50S ribosomal protein L17 [K02879]
rplR (H9L06_04150): 50S ribosomal protein L18 [K02881]
rplS (H9L06_01110): 50S ribosomal protein L19 [K02884]
rplT (H9L06_00195): 50S ribosomal protein L20 [K02887]
rplU (H9L06_02755): 50S ribosomal protein L21 [K02888]
rplV (H9L06_04200): 50S ribosomal protein L22 [K02890]
rplW (H9L06_04215): 50S ribosomal protein L23 [K02892]
rplX (H9L06_04170): 50S ribosomal protein L24 [K02895]
H9L06_11245: 50S ribosomal protein L25/general stress protein Ctc [K02897]
rpmA (H9L06_02750): 50S ribosomal protein L27 [K02899]
rpmB (H9L06_06865): 50S ribosomal protein L28 [K02902]
rpmC (H9L06_04185): 50S ribosomal protein L29 [K02904]
rpmD (H9L06_04140): 50S ribosomal protein L30 [K02907]
H9L06_02405: type B 50S ribosomal protein L31 [K02909]
rpmF (H9L06_01320): 50S ribosomal protein L32 [K02911]
rpmG (H9L06_06860): 50S ribosomal protein L33 [K02913]
rpmH (H9L06_07770): 50S ribosomal protein L34 [K02914]
rpmI (H9L06_00190): 50S ribosomal protein L35 [K02916]
rpmJ (H9L06_04110): 50S ribosomal protein L36 [K02919]

This pathway is Ribosome - Leucobacter denitrificans.
KEGG pathway ldn03010
Class: Genetic Information Processing > Translation
